A KEGG organism pathway
Organism: Wolbachia sp. wRi (Prokaryotes > Bacteria > Alphaproteobacteria > Wolbachia)
Derived from the reference map by orthology, which does not show that the pathway is active here.

Reaction sequence 1 (genes listed for only part of it):
1) D-Fructose 6-phosphate => D-Glucosamine 6-phosphate. L-Glutamine + D-Fructose 6-phosphate <=> L-Glutamate + D-Glucosamine 6-phosphate (R00768, EC 2.6.1.16). Catalysed by glutamine---fructose-6-phosphate transaminase (isomerizing): glmS (WRi_003490).
2) D-Glucosamine 6-phosphate <=> alpha-D-Glucosamine 1-phosphate. Reaction R02060. No gene is listed for this step.
3) alpha-D-Glucosamine 1-phosphate => N-Acetyl-alpha-D-glucosamine 1-phosphate. Acetyl-CoA + alpha-D-Glucosamine 1-phosphate <=> CoA + N-Acetyl-alpha-D-glucosamine 1-phosphate (R05332, EC 2.3.1.157). Catalysed by bifunctional UDP-N-acetylglucosamine pyrophosphorylase / glucosamine-1-phosphate N-acetyltransferase: glmU (WRi_001190).
4) N-Acetyl-alpha-D-glucosamine 1-phosphate => UDP-N-acetyl-alpha-D-glucosamine. UTP + N-Acetyl-alpha-D-glucosamine 1-phosphate <=> Diphosphate + UDP-N-acetyl-alpha-D-glucosamine (R00416, EC 2.7.7.23). Catalysed by bifunctional UDP-N-acetylglucosamine pyrophosphorylase / glucosamine-1-phosphate N-acetyltransferase: glmU.
5) UDP-N-acetyl-alpha-D-glucosamine => UDP-N-acetyl-3-(1-carboxyvinyl)-D-glucosamine. Phosphoenolpyruvate + UDP-N-acetyl-alpha-D-glucosamine <=> UDP-N-acetyl-3-(1-carboxyvinyl)-D-glucosamine + Orthophosphate (R00660, EC 2.5.1.7). Catalysed by UDP-N-acetylglucosamine 1-carboxyvinyltransferase: murA (WRi_011710).
6) UDP-N-acetyl-3-(1-carboxyvinyl)-D-glucosamine => UDP-N-acetylmuramate. UDP-N-acetylmuramate + NAD+ <=> UDP-N-acetyl-3-(1-carboxyvinyl)-D-glucosamine + NADH + H+ (R03191, EC 1.3.1.98). Catalysed by UDP-N-acetylmuramate dehydrogenase: murB (WRi_003550). Alternatively: UDP-N-acetylmuramate + NADP+ <=> UDP-N-acetyl-3-(1-carboxyvinyl)-D-glucosamine + NADPH + H+ (R03192, EC 1.3.1.98). Catalysed by UDP-N-acetylmuramate dehydrogenase: murB.

Further reactions:
* UDP-glucose => UDP-glucuronate. UDP-glucose + H2O + 2 NAD+ <=> UDP-glucuronate + 2 NADH + 2 H+ (R00286, EC 1.1.1.22). Catalysed by UDPglucose 6-dehydrogenase: WRi_005820, WRi_010480.

This pathway is Amino sugar and nucleotide sugar metabolism - Wolbachia sp. wRi.
KEGG pathway wri00520
Class: Metabolism > Glycan biosynthesis and metabolism
